Path2Models BMID000000142146: One carbon pool by folate
Organism: Thiomonas sp. (strain 3As)
25 reactions and 16 genes.
The model assigns no subsystems; reactions are grouped by the KEGG pathway of their KEGG reaction, so a group may be only a fragment of its pathway. Arrows are two-way because the pipeline did not curate directions.

1. 5,10-Methylenetetrahydrofolate:dUMP C-methyltransferase (MNXR5095_i), EC 2.1.1.45
   (6R)-5,10-methylenetetrahydrofolate + dUMP ⇌ dTMP + dihydrofolate(2-)  (intracellular)
   Genes: THI_RS08005 [THI_1752]
   KEGG R02101

2. 5,6,7,8-tetrahydrofolate:NAD+ oxidoreductase (MNXR14705_i), EC 1.5.1.3
   H(+) + NADH(2-) + dihydrofolate(2-) ⇌ (6S)-5,6,7,8-tetrahydrofolate + NAD(+)  (intracellular)
   Genes: THI_RS08000 [THI_1751]
   KEGG R00936

3. dihydrofolate:NAD+ oxidoreductase (MNXR14999_i), EC 1.5.1.3
   H(+) + NADH(2-) + folate ⇌ dihydrofolate(2-) + NAD(+)  (intracellular)
   Genes: THI_RS08000 [THI_1751]
   KEGG R02235

4. 5,6,7,8-tetrahydrofolate:NADP+ oxidoreductase (MNXR1561_i), EC 1.5.1.3
   H(+) + dihydrofolate(2-) + NADPH ⇌ NADP(+) + (6S)-5,6,7,8-tetrahydrofolate  (intracellular)
   Genes: THI_RS08000 [THI_1751]
   KEGG R00939

5. dihydrofolate:NADP+ oxidoreductase (MNXR2269_i), EC 1.5.1.3
   H(+) + NADPH + folate ⇌ dihydrofolate(2-) + NADP(+)  (intracellular)
   Genes: THI_RS08000 [THI_1751]
   KEGG R02236

6. 5-methyltetrahydrofolate:NADP+ oxidoreductase (MNXR3645_i), EC 1.5.1.20, 1.7.99.5
   H(+) + (6R)-5,10-methylenetetrahydrofolate + NADPH ⇌ 5-methyltetrahydrofolate(2-) + NADP(+)  (intracellular)
   Genes: metF [THI_2562]
   KEGG R01224

7. 5-Methyltetrahydrofolate:L-homocysteine S-methyltransferase (MNXR3495_i), EC 2.1.1.13, 2.1.1.14
   L-methionine zwitterion + (6S)-5,6,7,8-tetrahydrofolate ⇌ homocysteine zwitterion + 5-methyltetrahydrofolate(2-)  (intracellular)
   Genes: metH [THI_3355] or THI_RS17425 [THI_3781] or metE [THI_3493]
   KEGG R00946

8. 5-methyltetrahydrofolate:NAD+ oxidoreductase (MNXR3644_i), EC 1.5.1.20
   H(+) + NADH(2-) + (6R)-5,10-methylenetetrahydrofolate ⇌ 5-methyltetrahydrofolate(2-) + NAD(+)  (intracellular)
   Genes: metF [THI_2562]
   KEGG R07168

9. 5-methyltetrahydrofolate:ferredoxin oxidoreductase (MNXR8683_i), EC 1.5.7.1
   2 H(+) + 2 reduced ferredoxin + (6R)-5,10-methylenetetrahydrofolate ⇌ 2 oxidized ferredoxin + 5-methyltetrahydrofolate(2-)  (intracellular)
   Genes: metF [THI_2562]
   KEGG R01217

10. 5,6,7,8-tetrahydrofolate:NAD+ oxidoreductase (MNXR14706_i), EC 1.5.1.3
   2 H(+) + 2 NADH(2-) + folate ⇌ (6S)-5,6,7,8-tetrahydrofolate + 2 NAD(+)  (intracellular)
   Genes: THI_RS08000 [THI_1751]
   KEGG R00937

11. 5,10-methylenetetrahydrofolate:NAD+ oxidoreductase (MNXR3643_i), EC 1.5.1.15, 1.5.1.5
   (6R)-5,10-methylenetetrahydrofolate + NAD(+) ⇌ NADH(2-) + (6R)-5,10-methenyltetrahydrofolate  (intracellular)
   Genes: folD [THI_2684]
   KEGG R01218

12. R04326 (MNXR15637_i), EC 2.1.2.2
   H2O + N(1)-(5-phospho-D-ribosyl)glycinamide(1-) + (6R)-5,10-methenyltetrahydrofolate ⇌ 2 H(+) + N(2)-formyl-N(1)-(5-phospho-D-ribosyl)glycinamide(2-) + (6S)-5,6,7,8-tetrahydrofolate  (intracellular)
   Genes: purT [THI_0677] or purN [THI_2813]
   KEGG R04326

13. 10-Formyltetrahydrofolate:5'-phosphoribosylglycinamide formyltransferase (MNXR2551_i), EC 2.1.2.2
   H(+) + N(2)-formyl-N(1)-(5-phospho-D-ribosyl)glycinamide(2-) + (6S)-5,6,7,8-tetrahydrofolate ⇌ 10-formyltetrahydrofolate(2-) + N(1)-(5-phospho-D-ribosyl)glycinamide(1-)  (intracellular)
   Genes: purT [THI_0677] or purN [THI_2813] or purH [THI_3260]
   KEGG R04325

14. 10-Formyltetrahydrofolate:5'-phosphoribosyl-5-amino-4-imidazolecarboxamide formyltransferase (MNXR588_i), EC 2.1.2.3
   10-formyltetrahydrofolate(2-) + 5-amino-1-(5-phospho-D-ribosyl)imidazole-4-carboxamide(2-) ⇌ 5-formamido-1-(5-phospho-D-ribosyl)imidazole-4-carboxamide(2-) + (6S)-5,6,7,8-tetrahydrofolate  (intracellular)
   Genes: purH [THI_3260] or purT [THI_0677] or purN [THI_2813]
   KEGG R04560

15. 5,10-Methylenetetrahydrofolate:glycine hydroxymethyltransferase (MNXR2619_i), EC 2.1.2.1
   (6R)-5,10-methylenetetrahydrofolate + H2O + glycine ⇌ L-serine + (6S)-5,6,7,8-tetrahydrofolate  (intracellular)
   Genes: glyA [THI_0910] or gcvT [THI_2974]
   KEGG R00945

16. S-aminomethyldihydrolipoylprotein:(6S)-tetrahydrofolate aminomethyltransferase (ammonia-forming) (MNXR55550_i), EC 2.1.2.10
   NH4(+) + dihydrolipoylprotein + (6R)-5,10-methylenetetrahydrofolate ⇌ (6S)-5,6,7,8-tetrahydrofolate + S(8)-aminomethyldihydrolipoylprotein  (intracellular)
   Genes: gcvT [THI_2974] or glyA [THI_0910]
   KEGG R04125

17. 10-Formyltetrahydrofolate amidohydrolase (MNXR2317_i), EC 3.5.1.10
   H2O + 10-formyltetrahydrofolate(2-) ⇌ H(+) + formate + (6S)-5,6,7,8-tetrahydrofolate  (intracellular)
   Genes: purU [THI_0542]
   KEGG R00944

18. Formate:tetrahydrofolate ligase (ADP-forming) (MNXR2319_i), EC 3.5.4.9, 6.3.4.3
   ATP + formate + (6S)-5,6,7,8-tetrahydrofolate ⇌ 10-formyltetrahydrofolate(2-) + ADP + phosphate  (intracellular)
   Genes: purT [THI_0677] or purN [THI_2813] or purH [THI_3260]
   KEGG R00943

19. 5,10-Methenyltetrahydrofolate 5-hydrolase (decyclizing) (MNXR3641_i), EC 3.5.4.9, 6.3.4.3
   H2O + (6R)-5,10-methenyltetrahydrofolate ⇌ H(+) + 10-formyltetrahydrofolate(2-)  (intracellular)
   Genes: folD [THI_2684]
   KEGG R01655

20. 10-Formyltetrahydrofolate:L-methionyl-tRNA N-formyltransferase (MNXR55425_i), EC 2.1.2.9
   (6S)-5,6,7,8-tetrahydrofolate + N-formylmethionyl-tRNA(fMet) ⇌ 10-formyltetrahydrofolate(2-) + Met-tRNA(Met)  (intracellular)
   Genes: fmt [THI_0107] or THI_RS09900 [THI_2162]
   KEGG R03940

21. 5,6,7,8-tetrahydrofolate:NADP+ oxidoreductase (MNXR14707_i), EC 1.5.1.3
   2 H(+) + 2 NADPH + folate ⇌ 2 NADP(+) + (6S)-5,6,7,8-tetrahydrofolate  (intracellular)
   Genes: THI_RS08000 [THI_1751]
   KEGG R00940

22. 5,10-methylenetetrahydrofolate:NADP+ oxidoreductase (MNXR3642_i), EC 1.5.1.5
   (6R)-5,10-methylenetetrahydrofolate + NADP(+) ⇌ (6R)-5,10-methenyltetrahydrofolate + NADPH  (intracellular)
   Genes: folD [THI_2684]
   KEGG R01220

23. 5-Formyltetrahydrofolate cyclo-ligase (ADP-forming) (MNXR55443_i), EC 6.3.3.2
   H(+) + ATP + 5-Formyltetrahydrofolate ⇌ H(+) + (6R)-5,10-methenyltetrahydrofolate + ADP + phosphate  (intracellular)
   Genes: THI_RS16760 [THI_3640]
   KEGG R02301

24. S-Aminomethyldihydrolipoylprotein:(6S)-tetrahydrofolate aminomethyltransferase (ammonia-forming) (MNXR55428_i), EC 2.1.2.10
   H2O + (6R)-5,10-methenyltetrahydrofolate ⇌ H(+) + 5-Formyltetrahydrofolate  (intracellular)
   Genes: gcvT [THI_2974]
   KEGG R02300

25. 5,10-Methylenetetrahydrofolate:D-alanine 2-hydroxymethyltransferase (MNXR14750_i), EC 2.1.2.7
   D-alanine zwitterion + (6R)-5,10-methylenetetrahydrofolate + H2O ⇌ 2-methylserine zwitterion + (6S)-5,6,7,8-tetrahydrofolate  (intracellular)
   Genes: glyA [THI_0910] or gcvT [THI_2974]
   KEGG R01225